Organism: Eragrostis curvula
Source: MapMan bin assignment (PLAZA 5.0)

Phosphocholine phosphatase (3):
EJB05_16265, EJB05_24912, EJB05_42604

Kinase (4):
EJB05_31124, EJB05_17187, EJB05_57659, EJB05_36682

MapMan bin: Lipid metabolism > glycerolipid biosynthesis > phosphatidylcholine > choline homeostasis
Identifier: 5.2.5.5
Parent bin: Lipid metabolism > glycerolipid biosynthesis > phosphatidylcholine
Child terms with annotated genes: Lipid metabolism > glycerolipid biosynthesis > phosphatidylcholine > choline homeostasis > phosphocholine phosphatase (3); Lipid metabolism > glycerolipid biosynthesis > phosphatidylcholine > choline homeostasis > choline kinase (4)
